# Cobalamin transport and metabolism - Nostocoides sp. HKS02
KEGG pathway teh04980
Organism: Nostocoides sp. HKS02 (Prokaryotes > Bacteria > Actinomycetota > Nostocoides)
Genes are placed on KEGG's reference pathway by orthology. The organism may not use every step.
Class: Organismal Systems > Digestive system

[Interactions and regulation (reference wiring, genes placed by orthology)]
  GKE56_08450 [MMAB] activates Cob(II)alamin by binding.
  Cobamide coenzyme binds meaB.

[Genes]
  GKE56_08450: cob(I)yrinic acid a,c-diamide adenosyltransferase [K00798; EC 2.5.1.17]
  meaB (GKE56_01320): methylmalonyl Co-A mutase-associated GTPase MeaB [K07588; EC 3.6.5.-]
  metH (GKE56_04610): methionine synthase [K00548; EC 2.1.1.13]
